EMBL GEMs Micrococcus terreus CGMCC 1 7054: Central Metabolism
Organism: Micrococcus terreus CGMCC 1 7054
3 reactions and 5 genes.
The model file names no subsystems; reactions are grouped by the subsystem or pathway that their identifiers have in BiGG, VMH, KEGG or MetaCyc, so a group may be only a fragment of its pathway.

reaction | equation | compartment | EC | gene rule | PMID
IBTMr: Isobutyryl-CoA mutase | Butanoyl-CoA ⇌ Isobutyryl-CoA | cytosol | 5.4.99.13 | - | -
OCOAT1: 3-oxoacid CoA-transferase (Succinyl-CoA: acetoacetate) | Acetoacetate + Succinyl-CoA → Acetoacetyl-CoA + Succinate | cytosol | 2.8.3.5 | WP_091694847.1 and WP_091695371.1 | -
FRD2rpp: Fumarate reductase / succinate dehydrogenase (irreversible) (periplasmic, membrane potential dissipating) | Menaquinone 8 [cytosol] + Succinate [cytosol] + 2 H+ [periplasm] → Fumarate [cytosol] + 2 H+ [cytosol] + Menaquinol 8 [cytosol] | several | - | WP_091697762.1 and WP_091697763.1 and WP_091697765.1 | -

Genes: WP_091697762.1, WP_091697763.1, WP_091697765.1, WP_091694847.1, WP_091695371.1